Riboflavin biosynthesis in Pseudobacteriovorax antillogorgiicola

Class: Cofactor biosynthesis. Proteins placed by automatic annotation (unreviewed entries).

Sub-pathway: 2-hydroxy-3-oxobutyl phosphate from D-ribulose 5-phosphate
Step 1 of 1: 3,4-dihydroxy-2-butanone-4-phosphate synthase (EC 4.1.99.12). Genes: ribB (SAMN06296036_12548, A0A1Y6CR68)
  D-ribulose 5-phosphate = (2S)-2-hydroxy-3-oxobutyl phosphate + formate + H(+) [RHEA:18457]

Sub-pathway: 5-amino-6-(D-ribitylamino)uracil from GTP
Step 1 of 4: GTP cyclohydrolase II (EC 3.5.4.25). Genes: ribA (SAMN06296036_10776, A0A1Y6BND0)
  GTP + 4 H2O = 2,5-diamino-6-hydroxy-4-(5-phosphoribosylamino)-pyrimidine + formate + 2 phosphate + 3 H(+) [RHEA:23704]

Sub-pathway: riboflavin from 2-hydroxy-3-oxobutyl phosphate and 5-amino-6-(D-ribitylamino)uracil
Step 1 of 2: 6,7-dimethyl-8-ribityllumazine synthase (EC 2.5.1.78). Genes: ribH (SAMN06296036_12549, A0A1Y6CJY8)
  (2S)-2-hydroxy-3-oxobutyl phosphate + 5-amino-6-(D-ribitylamino)uracil = 6,7-dimethyl-8-(1-D-ribityl)lumazine + phosphate + 2 H2O + H(+) [RHEA:26152]

Not placed at a step:
Other members. Genes: SAMN06296036_10255 (A0A1Y6B6T2), SAMN06296036_121132 (A0A1Y6CGU3)
